Pathway: Spliceosome - Mytilus californianus (California mussel)
KEGG pathway mcaf03040
Organism: Mytilus californianus (California mussel) (Eukaryotes > Animals > other Protostomes > Mollusks)
Genes are placed on KEGG's reference pathway by orthology. The organism may not use every step.
Class: Genetic Information Processing > Transcription

[Genes]
* 127716695: U1 spliceosomal RNA [K14276]
* 127716701: U1 spliceosomal RNA [K14276]
* 127716704: U1 spliceosomal RNA [K14276]
* 127716706: U1 spliceosomal RNA [K14276]
* 127716710: U1 spliceosomal RNA [K14276]
* 127716718: U1 spliceosomal RNA [K14276]
* 127716723: U1 spliceosomal RNA [K14276]
* 127716731: U1 spliceosomal RNA [K14276]
* 127716733: U1 spliceosomal RNA [K14276]
* 127716734: U1 spliceosomal RNA [K14276]
* 127716735: U1 spliceosomal RNA [K14276]
* 127716736: U1 spliceosomal RNA [K14276]
* 127716737: U1 spliceosomal RNA [K14276]
* 127716738: U1 spliceosomal RNA [K14276]
* 127716739: U1 spliceosomal RNA [K14276]
* 127716740: U1 spliceosomal RNA [K14276]
* 127716742: U1 spliceosomal RNA [K14276]
* 127716743: U1 spliceosomal RNA [K14276]
* 127716744: U1 spliceosomal RNA [K14276]
* 127716745: U1 spliceosomal RNA [K14276]
* 127716746: U1 spliceosomal RNA [K14276]
* 127716747: U1 spliceosomal RNA [K14276]
* 127716748: U1 spliceosomal RNA [K14276]
* 127716749: U1 spliceosomal RNA [K14276]
* 127716750: U1 spliceosomal RNA [K14276]
* 127716754: U1 spliceosomal RNA [K14276]
* 127716756: U1 spliceosomal RNA [K14276]
* 127716757: U1 spliceosomal RNA [K14276]
* 127700101: U2 spliceosomal RNA [K14277]
* 127700102: U2 spliceosomal RNA [K14277]
* 127700103: U2 spliceosomal RNA [K14277]
* 127700104: U2 spliceosomal RNA [K14277]
* 127700106: U2 spliceosomal RNA [K14277]
* 127700107: U2 spliceosomal RNA [K14277]
* 127700108: U2 spliceosomal RNA [K14277]
* 127700109: U2 spliceosomal RNA [K14277]
* 127700110: U2 spliceosomal RNA [K14277]
* 127700111: U2 spliceosomal RNA [K14277]
* 127700112: U2 spliceosomal RNA [K14277]
* 127700113: U2 spliceosomal RNA [K14277]
* 127700114: U2 spliceosomal RNA [K14277]
* 127700115: U2 spliceosomal RNA [K14277]
* 127700116: U2 spliceosomal RNA [K14277]
* 127700117: U2 spliceosomal RNA [K14277]
* 127700118: U2 spliceosomal RNA [K14277]
* 127700119: U2 spliceosomal RNA [K14277]
* 127700120: U2 spliceosomal RNA [K14277]
* 127700122: U2 spliceosomal RNA [K14277]
* 127700123: U2 spliceosomal RNA [K14277]
* 127700124: U2 spliceosomal RNA [K14277]
* 127700125: U2 spliceosomal RNA [K14277]
* 127700126: U2 spliceosomal RNA [K14277]
* 127700127: U2 spliceosomal RNA [K14277]
* 127700128: U2 spliceosomal RNA [K14277]
* 127700129: U2 spliceosomal RNA [K14277]
* 127700130: U2 spliceosomal RNA [K14277]
* 127700131: U2 spliceosomal RNA [K14277]
* 127700132: U2 spliceosomal RNA [K14277]
* 127700133: U2 spliceosomal RNA [K14277]
* 127700134: U2 spliceosomal RNA [K14277]
* 127700135: U2 spliceosomal RNA [K14277]
* 127700136: U2 spliceosomal RNA [K14277]
* 127700137: U2 spliceosomal RNA [K14277]
* 127700138: U2 spliceosomal RNA [K14277]
* 127700139: U2 spliceosomal RNA [K14277]
* 127700140: U2 spliceosomal RNA [K14277]
* 127700141: U2 spliceosomal RNA [K14277]
* 127700142: U2 spliceosomal RNA [K14277]
* 127700143: U2 spliceosomal RNA [K14277]
* 127700144: U2 spliceosomal RNA [K14277]
* 127700145: U2 spliceosomal RNA [K14277]
* 127707008: U2 spliceosomal RNA [K14277]
* 127707009: U2 spliceosomal RNA [K14277]
* 127707010: U2 spliceosomal RNA [K14277]
* 127707011: U2 spliceosomal RNA [K14277]
* 127707012: U2 spliceosomal RNA [K14277]
* 127707013: U2 spliceosomal RNA [K14277]
* 127707014: U2 spliceosomal RNA [K14277]
* 127707015: U2 spliceosomal RNA [K14277]
* 127707016: U2 spliceosomal RNA [K14277]
* 127707017: U2 spliceosomal RNA [K14277]
* 127707018: U2 spliceosomal RNA [K14277]
* 127707019: U2 spliceosomal RNA [K14277]
* 127707020: U2 spliceosomal RNA [K14277]
* 127707021: U2 spliceosomal RNA [K14277]
* 127707022: U2 spliceosomal RNA [K14277]
* 127707023: U2 spliceosomal RNA [K14277]
* 127707024: U2 spliceosomal RNA [K14277]
* 127707025: U2 spliceosomal RNA [K14277]
* 127707026: U2 spliceosomal RNA [K14277]
* 127707027: U2 spliceosomal RNA [K14277]
* 127707028: U2 spliceosomal RNA [K14277]
* 127707029: U2 spliceosomal RNA [K14277]
* 127707030: U2 spliceosomal RNA [K14277]
* 127707041: U2 spliceosomal RNA [K14277]
* 127707042: U2 spliceosomal RNA [K14277]
* 127713146: U2 spliceosomal RNA [K14277]
* 127713147: U2 spliceosomal RNA [K14277]
* 127716753: U2 spliceosomal RNA [K14277]
* 127721025: U2 spliceosomal RNA [K14277]
* 127703304: U4 spliceosomal RNA [K14278]
* 127703311: U4 spliceosomal RNA [K14278]
* 127703322: U4 spliceosomal RNA [K14278]
* 127703333: U4 spliceosomal RNA [K14278]
* 127703334: U4 spliceosomal RNA [K14278]
* 127703335: U4 spliceosomal RNA [K14278]
* 127703336: U4 spliceosomal RNA [K14278]
* 127703337: U4 spliceosomal RNA [K14278]
* 127703338: U4 spliceosomal RNA [K14278]
* 127703339: U4 spliceosomal RNA [K14278]
* 127703340: U4 spliceosomal RNA [K14278]
* 127703341: U4 spliceosomal RNA [K14278]
* 127703343: U4 spliceosomal RNA [K14278]
* 127703344: U4 spliceosomal RNA [K14278]
* 127703345: U4 spliceosomal RNA [K14278]
* 127703346: U4 spliceosomal RNA [K14278]
* 127703347: U4 spliceosomal RNA [K14278]
* 127703348: U4 spliceosomal RNA [K14278]
* 127703354: U4 spliceosomal RNA [K14278]
* 127703366: U4 spliceosomal RNA [K14278]
* 127703378: U4 spliceosomal RNA [K14278]
* 127707033: U4 spliceosomal RNA [K14278]
* 127699283: U5 spliceosomal RNA [K14279]
* 127699287: U5 spliceosomal RNA [K14279]
* 127703306: U5 spliceosomal RNA [K14279]
* 127703307: U5 spliceosomal RNA [K14279]
* 127703308: U5 spliceosomal RNA [K14279]
* 127703309: U5 spliceosomal RNA [K14279]
* 127703310: U5 spliceosomal RNA [K14279]
* 127703312: U5 spliceosomal RNA [K14279]
* 127703313: U5 spliceosomal RNA [K14279]
* 127703314: U5 spliceosomal RNA [K14279]
* 127703315: U5 spliceosomal RNA [K14279]
* 127703316: U5 spliceosomal RNA [K14279]
* 127703317: U5 spliceosomal RNA [K14279]
* 127703318: U5 spliceosomal RNA [K14279]
* 127703319: U5 spliceosomal RNA [K14279]
* 127703320: U5 spliceosomal RNA [K14279]
* 127703321: U5 spliceosomal RNA [K14279]
* 127703323: U5 spliceosomal RNA [K14279]
* 127703324: U5 spliceosomal RNA [K14279]
* 127703325: U5 spliceosomal RNA [K14279]
* 127703326: U5 spliceosomal RNA [K14279]
* 127703327: U5 spliceosomal RNA [K14279]
* 127703328: U5 spliceosomal RNA [K14279]
* 127703350: U5 spliceosomal RNA [K14279]
* 127703351: U5 spliceosomal RNA [K14279]
* 127703352: U5 spliceosomal RNA [K14279]
* 127703355: U5 spliceosomal RNA [K14279]
* 127703356: U5 spliceosomal RNA [K14279]
* 127703357: U5 spliceosomal RNA [K14279]
* 127703358: U5 spliceosomal RNA [K14279]
* 127703359: U5 spliceosomal RNA [K14279]
* 127703360: U5 spliceosomal RNA [K14279]
* 127703361: U5 spliceosomal RNA [K14279]
* 127703362: U5 spliceosomal RNA [K14279]
* 127703363: U5 spliceosomal RNA [K14279]
* 127703365: U5 spliceosomal RNA [K14279]
* 127703367: U5 spliceosomal RNA [K14279]
* 127703368: U5 spliceosomal RNA [K14279]
* 127703369: U5 spliceosomal RNA [K14279]
* 127703370: U5 spliceosomal RNA [K14279]
* 127703371: U5 spliceosomal RNA [K14279]
* 127703372: U5 spliceosomal RNA [K14279]
* 127703373: U5 spliceosomal RNA [K14279]
* 127703374: U5 spliceosomal RNA [K14279]
* 127703376: U5 spliceosomal RNA [K14279]
* 127703377: U5 spliceosomal RNA [K14279]
* 127703379: U5 spliceosomal RNA [K14279]
* 127703380: U5 spliceosomal RNA [K14279]
* 127703381: U5 spliceosomal RNA [K14279]
* 127703382: U5 spliceosomal RNA [K14279]
* 127703383: U5 spliceosomal RNA [K14279]
* 127716785: U5 spliceosomal RNA [K14279]
* 127716796: U5 spliceosomal RNA [K14279]
* 127719194: U5 spliceosomal RNA [K14279]
* 127707036: U6 spliceosomal RNA [K14280]
* 127722480: U6 spliceosomal RNA [K14280]
* 127723960: U6 spliceosomal RNA [K14280]
* 127723961: U6 spliceosomal RNA [K14280]
* 127731292: U6 spliceosomal RNA [K14280]
* 127710220: splicing factor 1-like isoform X1 [K13095]
* 127700796: splicing factor U2AF 35 kDa subunit-like isoform X1 [K12836]
* 127710259: splicing factor U2AF 50 kDa subunit-like [K12837]
* 127710114: probable ATP-dependent RNA helicase DDX46 [K12811; EC 5.6.2.7]
* 127729358: spliceosome RNA helicase DDX39B [K12812; EC 5.6.2.7]
* 127728379: probable ATP-dependent RNA helicase DDX23 [K12858; EC 5.6.2.7]
* 127734224: U5 small nuclear ribonucleoprotein 200 kDa helicase-like [K12854; EC 5.6.2.6]
* 127730730: 116 kDa U5 small nuclear ribonucleoprotein component-like [K12852]
* 127729373: pre-mRNA-splicing factor ATP-dependent RNA helicase DHX16-like [K12813; EC 5.6.2.6]
* 127701574: G-patch domain and KOW motifs-containing protein-like [K13101]
* 127717700: pre-mRNA-splicing factor CWC25 homolog [K28450]
* 127725468: splicing factor YJU2-like [K28527]
* 127700465: pre-mRNA-splicing factor ATP-dependent RNA helicase PRP16-like isoform X1 [K12815; EC 5.6.2.6]
* 127724588: pre-mRNA-processing factor 17-like [K12816]
* 127702576: pre-mRNA-splicing factor 18-like [K12817]
* 127733019: pre-mRNA-splicing factor SLU7-like [K12819]
* 127728510: ATP-dependent RNA helicase DHX8-like isoform X1 [K12818; EC 5.6.2.6]
* 127733016: putative pre-mRNA-splicing factor ATP-dependent RNA helicase PRP1 [K12820; EC 5.6.2.6]
* 127700975: probable small nuclear ribonucleoprotein Sm D1 [K11087]
* 127739198: small nuclear ribonucleoprotein Sm D2 [K11096]
* 127710784: small nuclear ribonucleoprotein Sm D3-like [K11088]
* 127736467: small nuclear ribonucleoprotein E [K11097]
* 127698696: small nuclear ribonucleoprotein F [K11098]
* 127732996: small nuclear ribonucleoprotein G-like [K11099]
* 127704429: U1 small nuclear ribonucleoprotein 70 kDa-like [K11093]
* 127704734: U1 small nuclear ribonucleoprotein A-like [K11091]
* 127705764: U1 small nuclear ribonucleoprotein C-like [K11095]
* 127730930: pre-mRNA-processing factor 40 homolog B-like isoform X1 [K12821]
* 127738689: RNA-binding protein 25-like [K12822]
* 127708847: uncharacterized protein LOC127708847 [K12823; EC 5.6.2.7]
* 127708849: uncharacterized protein LOC127708849 [K12823; EC 5.6.2.7]
* 127733289: transcription elongation regulator 1-like isoform X1 [K12824]
* 127734394: U2 small nuclear ribonucleoprotein A'-like [K11092]
* 127737485: splicing factor 3A subunit 1-like [K12825]
* 127705953: splicing factor 3A subunit 2-like [K12826]
* 127728507: splicing factor 3B subunit 1-like isoform X1 [K12828]
* 127739179: splicing factor 3B subunit 2-like [K12829]
* 127701545: splicing factor 3B subunit 3-like [K12830]
* 127719356: splicing factor 3B subunit 4-like isoform X1 [K12831]
* 127732217: splicing factor 3B subunit 6-like [K12833]
* 127710097: PHD finger-like domain-containing protein 5A isoform X1 [K12834]
* 127730685: ATP-dependent RNA helicase DDX42-like isoform X1 [K12835; EC 5.6.2.7]
* 127735638: poly(U)-binding-splicing factor PUF60-like isoform X1 [K12838]
* 127702170: survival of motor neuron-related-splicing factor 30-like [K12839]
* 127737810: U2 snRNP-associated SURP motif-containing protein-like isoform X1 [K12842]
* 127730087: U6 snRNA-associated Sm-like protein LSm2 [K12621]
* 127703034: U6 snRNA-associated Sm-like protein LSm3 [K12622]
* 127727562: U6 snRNA-associated Sm-like protein LSm4 [K12623]
* 127718830: U6 snRNA-associated Sm-like protein LSm5 [K12624]
* 127736203: U6 snRNA-associated Sm-like protein LSm6 [K12625]
* 127735716: U6 snRNA-associated Sm-like protein LSm7 [K12626]
* 127707780: U6 snRNA-associated Sm-like protein LSm8 [K12627]
* 127732541: U4/U6 small nuclear ribonucleoprotein Prp3-like isoform X1 [K12843]
* 127729163: U4/U6 small nuclear ribonucleoprotein Prp4-like [K12662]
* 127720162: peptidyl-prolyl cis-trans isomerase H-like [K09567; EC 5.2.1.8]
* 127709131: U4/U6 small nuclear ribonucleoprotein Prp31-like [K12844]
* 127709273: NHP2-like protein 1 [K12845]
* 127731957: pre-mRNA-processing factor 6-like [K12855]
* 127736736: pre-mRNA-processing-splicing factor 8 [K12856]
* 127723633: U5 small nuclear ribonucleoprotein 40 kDa protein-like [K12857]
* 127708814: U4/U6.U5 tri-snRNP-associated protein 2-like [K12847]
* 127698936: U4/U6.U5 tri-snRNP-associated protein 1-like [K11984]
* 127714351: zinc finger matrin-type protein 2-like isoform X1 [K12848]
* 127708672: pre-mRNA-splicing factor 38A-like [K12849]
* 127730215: pre-mRNA-splicing factor 38B-like [K12850]
* 127710443: pre-mRNA-processing factor 19-like [K10599; EC 2.3.2.27]
* 127719360: pre-mRNA-splicing factor SPF27-like isoform X1 [K12861]
* 127716481: pleiotropic regulator 1-like [K12862]
* 127737350: protein CWC15 homolog [K12863]
* 127701296: beta-catenin-like protein 1 isoform X1 [K12864]
* 127714539: heat shock protein 70 B2-like [K03283]
* 127715166: heat shock protein 70 B2-like [K03283]
* 127715339: heat shock protein 70 B2-like [K03283]
* 127715343: heat shock protein 70 B2-like [K03283]
* 127716540: heat shock protein 70 B2-like [K03283]
* 127727982: heat shock protein 70 B2-like [K03283]
* 127729205: heat shock cognate 71 kDa protein [K03283]
* 127739020: SNW domain-containing protein 1-like [K06063]
* 127729436: pre-mRNA-splicing factor SYF1-like [K12867]
* 127738836: crooked neck-like protein 1 [K12869]
* 127706964: pre-mRNA-splicing factor ISY1 homolog [K12870]
* 127698390: peptidyl-prolyl cis-trans isomerase-like 1 [K12733; EC 5.2.1.8]
* 127713905: peptidyl-prolyl cis-trans isomerase E-like [K09564; EC 5.2.1.8]
* 127730309: coiled-coil domain-containing protein 12-like [K12871]
* 127707667: pre-mRNA-splicing factor RBM22-like [K12872]
* 127708743: protein BUD31 homolog [K12873]
* 127710160: RNA helicase aquarius-like [K12874]
* 127700232: BUD13 homolog [K13106]
* 127738698: eukaryotic initiation factor 4A-III [K13025; EC 5.6.2.7]
* 127736182: RNA-binding protein 8A-like [K12876]
* 127733034: protein mago nashi homolog 2 [K12877]
* 127731618: THO complex subunit 1-like [K12878]
* 127715725: THO complex subunit 2-like isoform X1 [K12879]
* 127735865: THO complex subunit 3-like [K12880]
* 127708605: THO complex subunit 4-like [K12881]
* 127711776: THO complex subunit 5 homolog [K13174]
* 127711134: THO complex subunit 6 homolog [K13175]
* 127700062: THO complex subunit 7 homolog [K13176]
* 127732902: nuclear cap-binding protein subunit 1-like [K12882]
* 127737954: nuclear cap-binding protein subunit 2-like [K12883]
* 127729074: heterogeneous nuclear ribonucleoprotein 87F-like isoform X1 [K12741]
* 127733137: heterogeneous nuclear ribonucleoprotein K-like isoform X1 [K12886]
* 127711431: serine/arginine-rich splicing factor 1-like isoform X1 [K12890]
* 127707423: serine/arginine-rich splicing factor 2-like [K12891]
* 127724000: serine/arginine-rich splicing factor 2-like [K12891]
* 127698616: serine/arginine-rich splicing factor 4-like isoform X1 [K12893]
* 127698617: serine/arginine-rich splicing factor 5-like isoform X1 [K12893]
* 127698618: serine/arginine-rich splicing factor 6-like [K12893]
* 127704571: serine/arginine-rich splicing factor 7-like isoform X1 [K12896]
* 127730494: transformer-2 protein homolog alpha-like isoform X1 [K12897]
* 127728336: serine/arginine-rich splicing factor 10-like isoform X1 [K12900]
* 127734201: serine/arginine-rich splicing factor 10-like isoform X1 [K12900]
